Menaquinone biosynthesis in Methyloligella halotolerans

Class: Quinol/quinone metabolism. Proteins placed by automatic annotation (unreviewed entries).

Sub-pathway: menaquinol from 1,4-dihydroxy-2-naphthoate
Step 2 of 2: demethylmenaquinone methyltransferase (EC 2.1.1.163); 2-methoxy-6-polyprenyl-1,4-benzoquinol methylase (EC 2.1.1.201). Genes: ubiE (A7A08_02741, A0A1E2RVV1)
  a 2-demethylmenaquinol + S-adenosyl-L-methionine = a menaquinol + S-adenosyl-L-homocysteine + H(+) [RHEA:42640]
  a 2-methoxy-6-(all-trans-polyprenyl)benzene-1,4-diol + S-adenosyl-L-methionine = a 5-methoxy-2-methyl-3-(all-trans-polyprenyl)benzene-1,4-diol + S-adenosyl-L-homocysteine + H(+) [RHEA:28286]
